Organism: Zostera marina
Source: MapMan bin assignment (PLAZA 5.0)

Genes assigned to this bin (1):
- Zosma04g26370

MapMan bin: Protein homeostasis > ubiquitin-proteasome system > 26S proteasome > 19S regulatory particle > non-ATPase components > regulatory component RPN1
Identifier: 19.2.5.2.2.1
Parent bin: Protein homeostasis > ubiquitin-proteasome system > 26S proteasome > 19S regulatory particle > non-ATPase components
